Glycolysis in Saccharomyces pastorianus

Class: Carbohydrate degradation. Proteins placed by automatic annotation (unreviewed entries).

Sub-pathway: D-glyceraldehyde 3-phosphate and glycerone phosphate from D-glucose
Step 1 of 4: hexokinase (EC 2.7.1.1); glucokinase (EC 2.7.1.2). Genes: HXK1_1 (GRS66_001648, A0A6C1DQT9), HXK2 (GRS66_007390, A0A6C1E673), HXK1_2 (GRS66_007372, A0A6C1E698)
  D-glucose + ATP = D-glucose 6-phosphate + ADP + H(+) [RHEA:17825]
  a D-hexose + ATP = a D-hexose 6-phosphate + ADP + H(+) [RHEA:22740]
  D-fructose + ATP = D-fructose 6-phosphate + ADP + H(+) [RHEA:16125]
Step 2 of 4: glucose-6-phosphate isomerase (EC 5.3.1.9). Genes: PGI1_1 (GRS66_000394, A0A6C1DMT4), PGI1_2 (GRS66_006869, A0A6C1E4Y4)
  alpha-D-glucose 6-phosphate = beta-D-fructose 6-phosphate [RHEA:11816]
Step 3 of 4: 6-phosphofructokinase (EC 2.7.1.11). Genes: PFK1_1 (GRS66_002053, A0A6C1DT27), PFK2_1 (GRS66_004110, A0A6C1DYW9), PFK1_2 (GRS66_007858, A0A6C1E7J0), PFK2_2 (GRS66_010016, A0A6C1EES9)
  beta-D-fructose 6-phosphate + ATP = beta-D-fructose 1,6-bisphosphate + ADP + H(+) [RHEA:16109]
Step 4 of 4: fructose-bisphosphate aldolase (EC 4.1.2.13). Genes: FBA1_1 (GRS66_003107, A0A6C1DUM3), FBA1_2 (GRS66_009016, A0A6C1EBI4)
  beta-D-fructose 1,6-bisphosphate = D-glyceraldehyde 3-phosphate + dihydroxyacetone phosphate [RHEA:14729]

Sub-pathway: D-glyceraldehyde 3-phosphate from glycerone phosphate
Step 1 of 1: triose-phosphate isomerase (EC 5.3.1.1). Genes: TPI1_1 (GRS66_000790, A0A6C1DPQ3), TPI1_2 (GRS66_005854, A0A6C1E4D7)
  D-glyceraldehyde 3-phosphate = dihydroxyacetone phosphate [RHEA:18585]

Sub-pathway: pyruvate from D-glyceraldehyde 3-phosphate
Step 1 of 5: glyceraldehyde-3-phosphate dehydrogenase (phosphorylating) (EC 1.2.1.12); glyceraldehyde-3-phosphate dehydrogenase (NAD(P)(+)) (phosphorylating) (EC 1.2.1.59). Genes: YJR009C (B7X711)
  D-glyceraldehyde 3-phosphate + phosphate + NAD(+) = (2R)-3-phospho-glyceroyl phosphate + NADH + H(+) [RHEA:10300]
Step 1 of 5: glyceraldehyde-3-phosphate dehydrogenase (phosphorylating) (EC 1.2.1.12); glyceraldehyde-3-phosphate dehydrogenase (NAD(P)(+)) (phosphorylating) (EC 1.2.1.59). Genes: TDH1_1 (GRS66_002737, A0A6C1DV71)
  D-glyceraldehyde 3-phosphate + phosphate + NAD(+) = (2R)-3-phospho-glyceroyl phosphate + NADH + H(+) [RHEA:10300]
  NADH + H2O = (6R)-NADHX [RHEA:57360]
  NADPH + H2O = (6S)-NADPHX [RHEA:57372]
  NADH + H2O = (6S)-NADHX [RHEA:57364]
  NADPH + H2O = (6R)-NADPHX [RHEA:57368]
Step 1 of 5: glyceraldehyde-3-phosphate dehydrogenase (phosphorylating) (EC 1.2.1.12); glyceraldehyde-3-phosphate dehydrogenase (NAD(P)(+)) (phosphorylating) (EC 1.2.1.59). Genes: TDH2_3 (GRS66_008727, A0A6C1EB88)
  D-glyceraldehyde 3-phosphate + phosphate + NAD(+) = (2R)-3-phospho-glyceroyl phosphate + NADH + H(+) [RHEA:10300]
  NADH + H2O = (6R)-NADHX [RHEA:57360]
  NADPH + H2O = (6S)-NADPHX [RHEA:57372]
  NADPH + H2O = (6R)-NADPHX [RHEA:57368]
  NADH + H2O = (6S)-NADHX [RHEA:57364]
Step 1 of 5: glyceraldehyde-3-phosphate dehydrogenase (phosphorylating) (EC 1.2.1.12); glyceraldehyde-3-phosphate dehydrogenase (NAD(P)(+)) (phosphorylating) (EC 1.2.1.59). Genes: TDH1_2 (GRS66_008665, A0A6C1E9W5)
  D-glyceraldehyde 3-phosphate + phosphate + NAD(+) = (2R)-3-phospho-glyceroyl phosphate + NADH + H(+) [RHEA:10300]
  NADH + H2O = (6S)-NADHX [RHEA:57364]
  NADH + H2O = (6R)-NADHX [RHEA:57360]
  NADPH + H2O = (6S)-NADPHX [RHEA:57372]
  NADPH + H2O = (6R)-NADPHX [RHEA:57368]
Step 1 of 5: glyceraldehyde-3-phosphate dehydrogenase (phosphorylating) (EC 1.2.1.12); glyceraldehyde-3-phosphate dehydrogenase (NAD(P)(+)) (phosphorylating) (EC 1.2.1.59). Genes: TDH2_2 (GRS66_007815, A0A6C1E7B5)
  D-glyceraldehyde 3-phosphate + phosphate + NAD(+) = (2R)-3-phospho-glyceroyl phosphate + NADH + H(+) [RHEA:10300]
  NADH + H2O = (6S)-NADHX [RHEA:57364]
  NADPH + H2O = (6R)-NADPHX [RHEA:57368]
  NADPH + H2O = (6S)-NADPHX [RHEA:57372]
  NADH + H2O = (6R)-NADHX [RHEA:57360]
Step 1 of 5: glyceraldehyde-3-phosphate dehydrogenase (phosphorylating) (EC 1.2.1.12); glyceraldehyde-3-phosphate dehydrogenase (NAD(P)(+)) (phosphorylating) (EC 1.2.1.59). Genes: TDH3 (GRS66_002007, A0A6C1DS61)
  D-glyceraldehyde 3-phosphate + phosphate + NAD(+) = (2R)-3-phospho-glyceroyl phosphate + NADH + H(+) [RHEA:10300]
  NADH + H2O = (6S)-NADHX [RHEA:57364]
  NADPH + H2O = (6S)-NADPHX [RHEA:57372]
  NADPH + H2O = (6R)-NADPHX [RHEA:57368]
  NADH + H2O = (6R)-NADHX [RHEA:57360]
Step 1 of 5: glyceraldehyde-3-phosphate dehydrogenase (phosphorylating) (EC 1.2.1.12); glyceraldehyde-3-phosphate dehydrogenase (NAD(P)(+)) (phosphorylating) (EC 1.2.1.59). Genes: TDH2_1 (GRS66_002800, B7X708)
  D-glyceraldehyde 3-phosphate + phosphate + NAD(+) = (2R)-3-phospho-glyceroyl phosphate + NADH + H(+) [RHEA:10300]
  NADPH + H2O = (6S)-NADPHX [RHEA:57372]
  NADH + H2O = (6S)-NADHX [RHEA:57364]
  NADPH + H2O = (6R)-NADPHX [RHEA:57368]
  NADH + H2O = (6R)-NADHX [RHEA:57360]
Step 3 of 5: phosphoglycerate mutase (2,3-diphosphoglycerate-dependent) (EC 5.4.2.11); phosphoglycerate mutase (2,3-diphosphoglycerate-independent) (EC 5.4.2.12). Genes: GPM2_1 (GRS66_000721, A0A6C1DPL0), GPM1_1 (GRS66_003019, A0A6C1DUX7), GPM3_1 (GRS66_004713, A0A6C1DZV5), GPM2_2 (GRS66_006676, A0A6C1E5M8), GPM1_2 (GRS66_008930, A0A6C1EAE6), GPM3_2 (GRS66_010629, A0A6C1EFS7)
  (2R)-2-phosphoglycerate = (2R)-3-phosphoglycerate [RHEA:15901]
Step 4 of 5: phosphopyruvate hydratase (EC 4.2.1.11). Genes: ENO2 (GRS66_002322, A0A6C1DSX5), ENO1_1 (GRS66_002066, A0A6C1DT43), ERR1 (GRS66_005128, A0A6C1E038), ENO1_2 (GRS66_007871, A0A6C1E8Q2), ENO1_3 (GRS66_010862, A0A6C1EGF6)
  (2R)-2-phosphoglycerate = phosphoenolpyruvate + H2O [RHEA:10164]
Step 5 of 5: pyruvate kinase (EC 2.7.1.40). Genes: CDC19_1 (GRS66_000028, A0A6C1DKH9), PYK2_1 (GRS66_005090, A0A6C1E156), CDC19_2 (GRS66_005627, A0A6C1E2E8), PYK2_2 (GRS66_008273, A0A6C1E8M6)
  pyruvate + ATP = phosphoenolpyruvate + ADP + H(+) [RHEA:18157]

Not placed at a step:
Other members. Genes: EMI2_1 (GRS66_001233, A0A6C1DQA5), GRS66_003750 (A0A6C1DWV6), EMI2_2 (GRS66_006298, A0A6C1E497), GLK1 (GRS66_006340, A0A6C1E4J7), GRS66_009649 (A0A6C1EEG3)
